DNA replication in Saccharomonospora piscinae

Class: Genetic information processing. Proteins placed by automatic annotation (unreviewed entries).

Member: ribonucleoside-diphosphate reductase (EC 1.17.4.1). Genes: B1813_03985 (A0A1V9A9A7)
  a 2'-deoxyribonucleoside 5'-diphosphate + [thioredoxin]-disulfide + H2O = a ribonucleoside 5'-diphosphate + [thioredoxin]-dithiol [RHEA:23252]
